Organism: Petunia axillaris
Source: MapMan bin assignment (PLAZA 5.0)

Transcriptional regulator (1):
Peaxi162Scf00025g00014

Transcriptional key regulator (1):
Peaxi162Scf03974g00003

Acyl-CoA synthetase (1):
Peaxi162Scf00166g00529

Fatty acyl-CoA reductase (1):
Peaxi162Scf00463g00320

Hydroxyalkyl alpha-pyrone synthase (2):
Peaxi162Scf00377g00827, Peaxi162Scf00362g01037

Tetraketide alpha-pyrone reductase (1):
Peaxi162Scf00919g00313

Medium-chain fatty acid hydroxylase (1):
Peaxi162Scf00218g00146

Long-chain fatty acid hydroxylase (1):
Peaxi162Scf00911g00028

MapMan bin: Cell wall organisation > sporopollenin > biosynthesis
Identifier: 21.8.1
Parent bin: Cell wall organisation > sporopollenin
Child terms with annotated genes: Cell wall organisation > sporopollenin > biosynthesis > transcriptional regulator (MS1) (1); Cell wall organisation > sporopollenin > biosynthesis > transcriptional key regulator (MS188) (1); Cell wall organisation > sporopollenin > biosynthesis > acyl-CoA synthetase (ACS5) (1); Cell wall organisation > sporopollenin > biosynthesis > fatty acyl-CoA reductase (MS2) (1); Cell wall organisation > sporopollenin > biosynthesis > hydroxyalkyl alpha-pyrone synthase (2); Cell wall organisation > sporopollenin > biosynthesis > tetraketide alpha-pyrone reductase (TKPR) (1); Cell wall organisation > sporopollenin > biosynthesis > medium-chain fatty acid hydroxylase (DEX2) (1); Cell wall organisation > sporopollenin > biosynthesis > long-chain fatty acid hydroxylase (1)
